MapMan bin: Protein modification > phosphorylation > CMGC protein kinase superfamily > protein kinase (SRPK)
Species: Vaccinium macrocarpon
Database: MapMan bin assignment (PLAZA 5.0)
Identifier: 18.4.3.5
Parent bin: Protein modification > phosphorylation > CMGC protein kinase superfamily

Genes assigned to this bin (4):
- vmacro03235
- vmacro08810
- vmacro18466
- vmacro20626
